L-arabinose degradation via L-ribulose in Leadbetterella byssophila DSM 17132

Class: Carbohydrate degradation. Proteins placed by automatic annotation (unreviewed entries).

Sub-pathway: D-xylulose 5-phosphate from L-arabinose (bacterial route)
Step 1 of 3: L-arabinose isomerase (EC 5.3.1.4). Genes: araA (Lbys_2508, E4RYD5)
  beta-L-arabinopyranose = L-ribulose [RHEA:14821]
Step 2 of 3: ribulokinase (EC 2.7.1.16). Genes: araB (Lbys_2509, E4RYD6)
  L-ribulose + ATP = L-ribulose 5-phosphate + ADP + H(+) [RHEA:22072]
  D-ribulose + ATP = D-ribulose 5-phosphate + ADP + H(+) [RHEA:17601]
